MapMan bin: Phytohormone action > auxin > biosynthesis
Species: Tripterygium wilfordii
Database: MapMan bin assignment (PLAZA 5.0)
Identifier: 11.2.1
Parent bin: Phytohormone action > auxin
Child terms with annotated genes: Phytohormone action > auxin > biosynthesis > indole-3-pyruvic acid (IPyA) pathway (19); Phytohormone action > auxin > biosynthesis > indole-3-acetamide (IAM) pathway (1)

Phytohormone action > auxin > biosynthesis > indole-3-pyruvic acid (IPyA) pathway (19):
TWI09G0052 TWI09G0893 TWI12G0844 TWI14G0567 TWI18G0130 TWI32G0432 TWI32G1225 TWI34G1579 TWI34G1998 TWI36G0415 TWI39G0087 TWI53G0164 TWI60G0790 TWI63G0897 TWI63G1658 TWI63G1723 TWI75G0387 TWI75G1591 TWI79G0737

Phytohormone action > auxin > biosynthesis > indole-3-acetamide (IAM) pathway (1):
TWI36G0290
